spermine and spermidine degradation I

Organism: Mimulus guttatus
Source: MguttatusCyc enzyme list, placed on PMN pathways by enzyme name (computationally predicted pathway/genome database)

Reactions in order:
1. acetyl-CoA + spermine => N1-acetylspermine + coenzyme A + H+ (EC 2.3.1.57; RXN-9939)
   no enzyme is linked to this step in the database
2. N1-acetylspermine + dioxygen + H2O => spermidine + 3-acetamidopropanal + hydrogen peroxide (EC 1.5.3.13; RXN-9940)
   no enzyme is linked to this step in the database
3. spermine + dioxygen + H2O => spermidine + 3-aminopropanal + hydrogen peroxide (EC 1.5.3.17, 1.5.3.16; RXN-9015)
   enzyme: spermine oxidase, encoded by Migut.L01492, Migut.K00981, Migut.C00798, Migut.M00869, Migut.N01787, Migut.J00618, Migut.M00107, Migut.N01075, Migut.F01954
4. acetyl-CoA + spermidine => N1-acetylspermidine + H+ + coenzyme A (EC 2.3.1.57; SPERMACTRAN-RXN)
   enzyme: diamine N-acetyltransferase, encoded by Migut.N00447, Migut.G00353
   follows step 2
5. N1-acetylspermidine + dioxygen + H2O => putrescine + 3-acetamidopropanal + hydrogen peroxide (EC 1.5.3.13, 1.5.3.17; RXN-12091)
   enzyme: N1-acetylspermidine oxidase, encoded by Migut.L01492, Migut.K00981, Migut.C00798, Migut.M00869, Migut.N01787, Migut.J00618, Migut.M00107, Migut.N01075, Migut.F01954

Genes (11): Migut.L01492, Migut.K00981, Migut.C00798, Migut.M00869, Migut.N01787, Migut.J00618, Migut.M00107, Migut.N01075, Migut.F01954, Migut.N00447, Migut.G00353

Identifier: PWY-6117
Synonyms: polyamine degradation I
Pathway class: Spermine and Spermidine Degradation
Expected taxonomic range: Opisthokonta; Apicomplexa
References: PMID 13678416, 16756494, 15221502, 17371265

Summary (from the reference record of this pathway):
General Background Polyamines such as spermine and spermidine are required for normal cellular function through their interaction with cellular macromolecules. They are critical regulators of cell growth, differentiation and death. Their metabolism is complex and many mechanisms regulate their levels to maintain polyamine homeostasis, including transcriptional, translational and post-translational regulation. Polyamine research has been of particular interest in the development of drugs to treat parasitic infections and cancer. Polyamines are found in all forms of life with the exception of the Methanobacteriales and Halobacteriales orders of archaea. In eukaryotic cells, the three polyamines spermine, spermidine and putrescine are biosynthesized from L-arginine (via L-ornithine) and L-methionine (see pathways spermine biosynthesis, spermidine biosynthesis I and putrescine biosynthesis III). Their degradation has been described as a retroconversion (or counter-conversion) of the biosynthetic process. Reviewed in [PMID 13678416] and [PMID 16756494]. Also see putrescine degradation III. About This Pathway In mammalian cells, the main mechanism for spermine and spermidine degradation involves the use of acetyl-CoA to convert them to N1-acetylated derivatives in the cytosol (a rate-limiting, or regulatory step) controlled by the inducible enzyme spermidine/spermine N1-acetyltransferase. This is followed by oxidation of the N1-acetylated derivatives in perosxisomes by a peroxisomal polyamine oxidase that has a preference for acetylated substrates. In addition, a cytosolic spermine oxidase degrades spermine to spermidine. The 3-aminopropanal formed in this reaction is an intermediate in β-alanine biosynthesis (see β-alanine biosynthesis I and β-alanine biosynthesis). The metabolic fate of 3-acetamidopropanal is unclear, although it may be metabolized within peroxisomes by aldehyde and alcohol dehydrogenases and may give rise to β-alanine via EC 3.5.1.21 (reviewed in [PMID 15221502]). Hydrogen peroxide may be degraded by peroxisomal catalase. In addition to their retroconversion to spermidine or putrescine, the N1-acetylated derivatives are also be exported from normal cells into the extracellular environment, as is putrescine. However, they are found in high concentration inside cancer cells, which links altered polyamine metabolism with carcinogenesis. This is an active field of research. The direct conversion of spermine to spermidine without acetylation, via spermine oxidase, is a more recent discovery and its significance to polyamine metabolism is under investigation. Reviewed in [PMID 13678416, 16756494] and [PMID 17371265].
